(S)-3-hydroxy-3-methylglutaryl-CoA degradation in Diceros bicornis minor

Class: Metabolic intermediate metabolism. Proteins placed by automatic annotation (unreviewed entries).

Sub-pathway: acetoacetate from (S)-3-hydroxy-3-methylglutaryl-CoA
Step 1 of 1: hydroxymethylglutaryl-CoA lyase (EC 4.1.3.4). Genes: HPG69_004514 (A0A7J7F987)
  (3S)-3-hydroxy-3-methylglutaryl-CoA = acetoacetate + acetyl-CoA [RHEA:24404]
